Pathway: Flagellar assembly - Tissierella sp. MB52-C2
KEGG pathway tiz02040
Organism: Tissierella sp. MB52-C2 (Prokaryotes > Bacteria > other Bacillota > Tissierella)
Derived from the reference map by orthology, which does not show that the pathway is active here.
Class: Cellular Processes > Cell motility

Genes
  fliE (RBU61_08105): flagellar hook-basal body complex protein FliE [K02408]
  fliF (RBU61_08100): flagellar basal-body MS-ring/collar protein FliF [K02409]
  fliG (RBU61_08095): flagellar motor switch protein FliG [K02410]
  RBU61_08090: FliH/SctL family protein [K02411]
  fliI (RBU61_08085): flagellar protein export ATPase FliI [K02412; EC 7.4.2.8]
  fliJ (RBU61_08080): flagellar export protein FliJ [K02413]
  RBU61_08070: flagellar hook-length control protein FliK [K02414]
  RBU61_08035: flagellar basal body-associated FliL family protein [K02415]
  fliM (RBU61_08030): flagellar motor switch protein FliM [K02416]
  fliY (RBU61_08025): flagellar motor switch phosphatase FliY [K02417]
  RBU61_08015: hypothetical protein [K02418]
  fliP (RBU61_08010): flagellar type III secretion system pore protein FliP [K02419]
  fliQ (RBU61_08005): flagellar biosynthesis protein FliQ [K02420]
  fliR (RBU61_08000): flagellar biosynthetic protein FliR [K02421]
  flhA (RBU61_07990): flagellar biosynthesis protein FlhA [K02400]
  flhB (RBU61_07995): flagellar biosynthesis protein FlhB [K02401]
  flgB (RBU61_08115): flagellar basal body rod protein FlgB [K02387]
  flgC (RBU61_08110): flagellar basal body rod protein FlgC [K02388]
  RBU61_08065: flagellar hook capping FlgD N-terminal domain-containing protein [K02389]
  RBU61_08055: flagellar hook protein FlgE [K02390]
  RBU61_15030: flagellar hook-basal body protein [K02391]
  flgG (RBU61_15025): flagellar basal-body rod protein FlgG [K02392]
  flgK (RBU61_14955): flagellar hook-associated protein FlgK [K02396]
  flgK (RBU61_14960): flagellar hook-associated protein FlgK [K02396]
  flgL (RBU61_14950): flagellar hook-associated protein FlgL [K02397]
  RBU61_14910: flagellin [K02406]
  RBU61_16730: flagellin [K02406]
  fliD (RBU61_14665): flagellar filament capping protein FliD [K02407]
  fliS (RBU61_14660): flagellar export chaperone FliS [K02422]
  RBU61_16725: flagellar protein FliS [K02422]
  RBU61_08045: MotA/TolQ/ExbB proton channel family protein [K02556]
  RBU61_08040: flagellar motor protein MotB [K02557]
  flgM (RBU61_14970): flagellar biosynthesis anti-sigma factor FlgM [K02398]
  rpoD (RBU61_11030): RNA polymerase sigma factor RpoD [K03086]
  rpoN (RBU61_03785): RNA polymerase factor sigma-54 [K03092]
  RBU61_07945: FliA/WhiG family RNA polymerase sigma factor [K02405]

Related pathways
  Bacterial chemotaxis; Bacterial secretion system
